Path2Models BMID000000141799: Isoquinoline alkaloid biosynthesis
Organism: Pan troglodytes
6 reactions and 11 genes.
The model assigns no subsystems; reactions are grouped by the KEGG pathway of their KEGG reaction, so a group may be only a fragment of its pathway. Arrows are two-way because the pipeline did not curate directions.

1. L-tyrosine:2-oxoglutarate aminotransferase, EC 2.6.1.1, 2.6.1.5, 2.6.1.57, 2.6.1.9
   2-oxoglutarate + L-tyrosine zwitterion <=> 3-(4-hydroxyphenyl)pyruvate + L-glutamate  (intracellular)
   Genes: TAT or GOT1 or GOT2 or IL4I1
   KEGG R00734

2. L-Tyrosine:oxygen oxidoreductase (deaminating), EC 1.4.3.2
   H(+) + H2O + dioxygen + L-tyrosine zwitterion <=> H(+) + NH4(+) + 3-(4-hydroxyphenyl)pyruvate + hydrogen peroxide  (intracellular)
   Genes: IL4I1 or GOT1 or TAT or GOT2
   KEGG R00729

3. 4-(2-Aminoethyl)-1,2-benzenediol:oxygen oxidoreductase(deaminating)(flavin-containing), EC 1.4.3.21, 1.4.3.4, 1.4.3.6, 1.4.9.2
   H2O + dopamine + dioxygen <=> 3,4-dihydroxyphenylacetaldehyde + NH4(+) + hydrogen peroxide  (intracellular)
   Genes: MAOB or MAOA or MAOA or AOC2 or AOC3 or AOC3
   KEGG R04300

4. 1,2-Benzenediol:oxygen oxidoreductase, EC 1.10.3.1, 1.14.18.1
   dioxygen + 2 L-tyrosine zwitterion <=> 2 L-dopa zwitterion  (intracellular)
   Genes: TYR or TH
   KEGG R00031, R00731

5. 3,4-Dihydroxy-L-phenylalanine carboxy-lyase, EC 4.1.1.25, 4.1.1.28
   H(+) + L-dopa zwitterion <=> CO(2) + dopamine  (intracellular)
   Genes: DDC
   KEGG R02080

6. L-tyrosine carboxy-lyase (tyramine-forming), EC 4.1.1.25, 4.1.1.28
   H(+) + L-tyrosine zwitterion <=> CO(2) + tyramine  (intracellular)
   Genes: DDC
   KEGG R00736